UDP-alpha-D-xylose biosynthesis in Skermanella stibiiresistens SB22

Class: Nucleotide-sugar biosynthesis. Proteins placed by automatic annotation (unreviewed entries).

Other members. Genes: N825_31835 (W9GQ42), N825_15620 (W9GW61)
